Organism: Vaccinium macrocarpon
Source: MapMan bin assignment (PLAZA 5.0)

Genes assigned to this bin (2):
- vmacro10239
- vmacro07168

MapMan bin: Lipid metabolism > fatty acid biosynthesis > endoplasmic reticulum-localized fatty acid elongase (FAE) system > fatty acid elongation complex > enoyl-CoA reductase (ECR)
Identifier: 5.1.6.1.3
Parent bin: Lipid metabolism > fatty acid biosynthesis > endoplasmic reticulum-localized fatty acid elongase (FAE) system > fatty acid elongation complex
